IMP biosynthesis via de novo pathway in Porphyromonas gulae

Class: Purine metabolism. Proteins placed by automatic annotation (unreviewed entries).

Sub-pathway: IMP from 5-formamido-1-(5-phospho-D-ribosyl)imidazole-4-carboxamide
Step 1 of 1: IMP cyclohydrolase (EC 3.5.4.10); phosphoribosylaminoimidazolecarboxamide formyltransferase (EC 2.1.2.3). Genes: purH (HR15_10500, A0A0A2GKP7)
  IMP + H2O = 5-formamido-1-(5-phospho-D-ribosyl)imidazole-4-carboxamide [RHEA:18445]
  (6R)-10-formyltetrahydrofolate + 5-amino-1-(5-phospho-beta-D-ribosyl)imidazole-4-carboxamide = 5-formamido-1-(5-phospho-D-ribosyl)imidazole-4-carboxamide + (6S)-5,6,7,8-tetrahydrofolate [RHEA:22192]

Sub-pathway: N(1)-(5-phospho-D-ribosyl)glycinamide from 5-phospho-alpha-D-ribose 1-diphosphate
Step 2 of 2: phosphoribosylamine--glycine ligase (EC 6.3.4.13). Genes: purD (HR15_03400, A0A0A2FHG3)
  5-phospho-beta-D-ribosylamine + glycine + ATP = N(1)-(5-phospho-beta-D-ribosyl)glycinamide + ADP + phosphate + H(+) [RHEA:17453]

Sub-pathway: N(2)-formyl-N(1)-(5-phospho-D-ribosyl)glycinamide from N(1)-(5-phospho-D-ribosyl)glycinamide (10-formyl THF route)
Step 1 of 1: phosphoribosylglycinamide formyltransferase 1 (EC 2.1.2.2). Genes: purN (HR15_11370, A0A0A2F295)
  N(1)-(5-phospho-beta-D-ribosyl)glycinamide + (6R)-10-formyltetrahydrofolate = N(2)-formyl-N(1)-(5-phospho-beta-D-ribosyl)glycinamide + (6S)-5,6,7,8-tetrahydrofolate + H(+) [RHEA:15053]

Sub-pathway: 5-amino-1-(5-phospho-D-ribosyl)imidazole from N(2)-formyl-N(1)-(5-phospho-D-ribosyl)glycinamide
Step 1 of 2: phosphoribosylformylglycinamidine synthase (EC 6.3.5.3). Genes: purL (HR15_02135, A0A0A2FR41)
  N(2)-formyl-N(1)-(5-phospho-beta-D-ribosyl)glycinamide + L-glutamine + ATP + H2O = 2-formamido-N(1)-(5-O-phospho-beta-D-ribosyl)acetamidine + L-glutamate + ADP + phosphate + H(+) [RHEA:17129]
Step 2 of 2: phosphoribosylformylglycinamidine cyclo-ligase (EC 6.3.3.1). Genes: HR15_01745 (A0A0A2FNY1)
  2-formamido-N(1)-(5-O-phospho-beta-D-ribosyl)acetamidine + ATP = 5-amino-1-(5-phospho-beta-D-ribosyl)imidazole + ADP + phosphate + H(+) [RHEA:23032]

Sub-pathway: 5-amino-1-(5-phospho-D-ribosyl)imidazole-4-carboxylate from 5-amino-1-(5-phospho-D-ribosyl)imidazole (N5-CAIR route)
Step 2 of 2: 5-(carboxyamino)imidazole ribonucleotide mutase (EC 5.4.99.18). Genes: purE (HR15_06965, A0A099WXC9)
  5-carboxyamino-1-(5-phospho-D-ribosyl)imidazole + H(+) = 5-amino-1-(5-phospho-D-ribosyl)imidazole-4-carboxylate [RHEA:13193]

Sub-pathway: 5-amino-1-(5-phospho-D-ribosyl)imidazole-4-carboxamide from 5-amino-1-(5-phospho-D-ribosyl)imidazole-4-carboxylate
Step 1 of 2: phosphoribosylaminoimidazolesuccinocarboxamide synthase (EC 6.3.2.6). Genes: purC (HR15_04075, A0A0A2FFD2)
  5-amino-1-(5-phospho-D-ribosyl)imidazole-4-carboxylate + L-aspartate + ATP = (2S)-2-[5-amino-1-(5-phospho-beta-D-ribosyl)imidazole-4-carboxamido]succinate + ADP + phosphate + 2 H(+) [RHEA:22628]
Step 2 of 2: adenylosuccinate lyase (EC 4.3.2.2). Genes: HR15_06680 (A0A0A2FAD5)
  (2S)-2-[5-amino-1-(5-phospho-beta-D-ribosyl)imidazole-4-carboxamido]succinate = 5-amino-1-(5-phospho-beta-D-ribosyl)imidazole-4-carboxamide + fumarate [RHEA:23920]
  N(6)-(1,2-dicarboxyethyl)-AMP = fumarate + AMP [RHEA:16853]
